Organism: Drosophila melanogaster

Inferred computationally, by protein orthology, from the curated human pathway; names of forms and residue numbers follow that pathway's proteins.

Steps (the source gives no order):

Step 1: OSBPs transport 25OH-CHOL from ER membrane to plasma membrane
Equation: 25OH-CHOL [endoplasmic reticulum membrane] -> 25OH-CHOL [plasma membrane]
Catalysed by: OSBPs [cytosol], sterol transfer activity
Where:
  25OH-CHOL = 25-hydroxycholesterol
  OSBPs = any of OSBPL2 (CG3860), OSBPL9 (CG1513)
Evidence (PubMed): 26715851, 11802775, 17428193, 23428468, 23830809, 24742681
Leads on, in another pathway, to: PI4P is dephosphorylated to PI by SACM1L at the ER membrane

Step 2: OSBP exchanges 25OH-CHOL with PI4P from ER membrane to Golgi membrane
Equation: 25OH-CHOL [endoplasmic reticulum membrane] + PI4P [Golgi membrane] -> 25OH-CHOL [Golgi membrane] + PI4P [endoplasmic reticulum membrane]
Catalysed by: OSBP [cytosol], sterol transfer activity
Where:
  PI4P = 1-phosphatidyl-1D-myo-inositol 4-phosphate
Evidence (PubMed): 24209621
Leads on, in another pathway, to: PI4P is dephosphorylated to PI by SACM1L at the ER membrane

Genes (sub-pathways included) (17): ACOX1, Acox57D-d, Acox57D-p, Akr1B, Amacr, CG1513, CG2767, CG3860, CG4586, CG6083, CG7724, Fatp1, Fatp2, Fatp3, Mfe2, Osbp, ScpX

Pathway: Synthesis of bile acids and bile salts
Reactome R-DME-192105; GO: bile acid biosynthetic process (GO:0006699)

Parent pathway: Bile acid and bile salt metabolism
Child pathways:
- Synthesis of bile acids and bile salts via 24-hydroxycholesterol
- Synthesis of bile acids and bile salts via 7alpha-hydroxycholesterol
- Synthesis of bile acids and bile salts via 27-hydroxycholesterol

Evidence (PubMed): 11969205, 12543708